Organism: Luteipulveratus halotolerans. Proteins placed by automatic annotation (unreviewed entries).

Member: thymidylate synthase (EC 2.1.1.45). Genes: thyA (VV01_05820, A0A0L6CGX9)
  dUMP + (6R)-5,10-methylene-5,6,7,8-tetrahydrofolate = 7,8-dihydrofolate + dTMP [RHEA:12104]

Pathway: dTTP biosynthesis (pyrimidine metabolism) in Luteipulveratus halotolerans.
